Glycogen biosynthesis in Mariprofundus ferrinatatus

Class: Glycan biosynthesis. Proteins placed by automatic annotation (unreviewed entries).

Member: glucose-1-phosphate adenylyltransferase (EC 2.7.7.27). Genes: glgC (Ga0123462_1343, A0A2K8LD44)
  alpha-D-glucose 1-phosphate + ATP + H(+) = ADP-alpha-D-glucose + diphosphate [RHEA:12120]
Member: starch synthase (EC 2.4.1.21). Genes: glgA (Ga0123462_0781, A0A2K8L730)
  [(1->4)-alpha-D-glucosyl](n) + ADP-alpha-D-glucose = [(1->4)-alpha-D-glucosyl](n+1) + ADP + H(+) [RHEA:18189]
Other members. Genes: glgB (Ga0123462_1341, A0A2K8LB94)
